Pathway: Focal adhesion - Canis lupus familiaris (dog)
KEGG pathway cfa04510
Organism: Canis lupus familiaris (dog) (Eukaryotes > Animals > Mammals > Carnivora)
The steps and any description are KEGG's general ones. This genome's genes are matched to them by orthology.
Class: Cellular Processes > Cellular community - eukaryotes

Cell-matrix adhesions play essential roles in important biological processes including cell motility, cell proliferation, cell differentiation, regulation of gene expression and cell survival. At the cell-extracellular matrix contact points, specialized structures are formed and termed focal adhesions, where bundles of actin filaments are anchored to transmembrane receptors of the integrin family through a multi-molecular complex of junctional plaque proteins. Some of the constituents of focal adhesions participate in the structural link between membrane receptors and the actin cytoskeleton, while others are signalling molecules, including different protein kinases and phosphatases, their substrates, and various adapter proteins. Integrin signaling is dependent upon the non-receptor tyrosine kinase activities of the FAK and src proteins as well as the adaptor protein functions of FAK, src and Shc to initiate downstream signaling events. These signalling events culminate in reorganization of the actin cytoskeleton; a prerequisite for changes in cell shape and motility, and gene expression. Similar morphological alterations and modulation of gene expression are initiated by the binding of growth factors to their respective receptors, emphasizing the considerable crosstalk between adhesion- and growth factor-mediated signalling.

[Interactions and regulation (reference wiring, genes placed by orthology)]
* VWF group (VWF, THBS1, THBS3, THBS2, THBS4, COMP, LAMC1, LAMB1, LAMA2, LAMA1, FN1, COL1A1, COL1A2, COL2A1, COL4A4, COL4A6, COL4A5, COL4A2, COL4A1, COL4A3, COL6A3, COL6A6, COL6A2, COL6A1, COL6A5, COL9A1, COL9A2, COL9A3, LAMA3, LAMA5, LAMA4, LAMB2, LAMB3, LAMB4, LAMC2, LAMC3, CHAD, RELN, SPP1, VTN, TNN, TNR, TNC, TNXB, IBSP, 610614 [COL6A]) activates the complex of ITGB1 group (ITGB1, ITGB3, ITGB4, ITGB5, ITGB6, ITGB7, ITGB8) + ITGA2B group (ITGA2B, ITGA1, ITGA2, ITGA3, ITGA4, ITGA5, ITGA6, ITGAV, ITGA7, ITGA8, ITGA9, ITGA10, ITGA11).
* FLNA/FLNB binds the complex of ITGB1 group + ITGA2B group.
* ZYX binds ACTN1/ACTN4 and ACTB/ACTG1.
* ACTN1/ACTN4 binds the complex of ITGB1 group + ITGA2B group.
* VASP binds the complex of ITGB1 group + ITGA2B group and ACTB/ACTG1.
* EMP2 binds ITGB1 group.
* ITGB1 group binds CAV1/CAV2/CAV3 and PRKCA/PRKCB/PRKCG.
* ITGB1 group activates SRC and PTK2.
* CAV1/CAV2/CAV3 activates FYN.
* FYN activates SHC1 group (SHC1, SHC2, SHC3, SHC4) by phosphorylation.
* SHC1 group activates GRB2.
* GRB2 activates SOS2.
* SOS2 activates HRAS.
* HRAS activates PIK3CA group (PIK3CA, PIK3CD, PIK3CB, PIK3R2, PIK3R1, 100856339 [PIK3R1_2_3]) and RAF1.
* PIK3CA group is linked to ILK, PDPK1, AKT3/AKT2/AKT1 and VAV2/VAV1/VAV3 via Phosphatidylinositol-3,4,5-trisphosphate.
* PDPK1 phosphorylates AKT3/AKT2/AKT1.
* AKT3/AKT2/AKT1 inhibits GSK3B by phosphorylation.
* GSK3B inhibits CTNNB1 by phosphorylation.
* CTNNB1 induces expression of CCND1/CCND2/CCND3.
* ILK binds PXN.
* ILK phosphorylates AKT3/AKT2/AKT1.
* PXN binds the complex of ITGB1 group + ITGA2B group, VCL and PARVG/PARVB/PARVA.
* PXN acts indirectly on ACTB/ACTG1.
* PARVG/PARVB/PARVA binds the complex of ITGB1 group + ITGA2B group, ILK and ACTB/ACTG1.
* VCL binds ACTN1/ACTN4, TLN2/TLN1 and ACTB/ACTG1.
* TLN2/TLN1 binds the complex of ITGB1 group + ITGA2B group.
* VAV2/VAV1/VAV3 activates RAC1/RAC2/RAC3.
* RAC1/RAC2/RAC3 activates PAK1 group (PAK1, PAK2, PAK3, PAK4, PAK5, PAK6).
* RAC1/RAC2/RAC3 acts indirectly on MAPK8/MAPK10/MAPK9 (phosphorylation).
* RAC1/RAC2/RAC3 indirectly activates ACTB/ACTG1.
* PAK1 group phosphorylates RAF1 and MAP2K1.
* PAK1 group inhibits MYLK group (MYLK, MYLK3, MYLK4, MYLK2) by phosphorylation.
* MYLK group activates MYL2 group (MYL2, MYL5, MYL7, MYL9, MYL10, MYL12B, MYL11, 607207 [MYL12]) by phosphorylation.
* MYL2 group activates ACTB/ACTG1.
* RAF1 phosphorylates MAP2K1.
* RAF1 inhibits BAD by phosphorylation.
* MAP2K1 phosphorylates MAPK1/MAPK3.
* MAP2K1 inhibits BAD by phosphorylation.
* MAPK1/MAPK3 phosphorylates ELK1 and BCL2.
* ELK1 induces expression of CCND1/CCND2/CCND3 and BIRC2/BIRC3/XIAP.
* MAPK8/MAPK10/MAPK9 phosphorylates JUN.
* JUN induces expression of CCND1/CCND2/CCND3.
* PRKCA/PRKCB/PRKCG activates PTK2 by phosphorylation.
* PTK2 activates PIK3CA group and GRB2.
* PTK2 phosphorylates SRC, RASGRF1 and BCAR1.
* PTK2 activates SHC1 group and PXN by phosphorylation.
* PTK2 acts indirectly on CAPN2.
* RASGRF1 activates RHOA.
* RHOA activates DIAPH1, ROCK1/ROCK2 and PIP5K1B/PIP5K1C/PIP5K1A.
* ROCK1/ROCK2 phosphorylates MYL2 group.
* ROCK1/ROCK2 inhibits PPP1CC group (PPP1CC, PPP1CB, PPP1CA, PPP1R12A, PPP1R12B, PPP1R12C) by phosphorylation.
* PPP1CC group inhibits MYL2 group by dephosphorylation.
* DIAPH1 acts indirectly on ACTB/ACTG1.
* PIP5K1B/PIP5K1C/PIP5K1A is linked to VCL and ACTB/ACTG1 via 1-Phosphatidyl-D-myo-inositol 4,5-bisphosphate.
* SRC phosphorylates ARHGAP35/ARHGAP5.
* ARHGAP35/ARHGAP5 inhibits RHOA.
* CAPN2 inhibits TLN2/TLN1.
* BCAR1 activates CRKL/CRK.
* CRKL/CRK activates DOCK1, RAPGEF1 and PXN.
* RAPGEF1 activates RAP1A/RAP1B.
* RAP1A/RAP1B activates MAPK8/MAPK10/MAPK9 and BRAF.
* BRAF phosphorylates MAP2K1.
* DOCK1 activates RAC1/RAC2/RAC3.
* PTEN inhibits PTK2 by dephosphorylation.
* PTEN inhibits Phosphatidylinositol-3,4,5-trisphosphate by dephosphorylation.
* Phosphatidylinositol-3,4,5-trisphosphate activates ILK, PDPK1 and AKT3/AKT2/AKT1.
* CDC42/119866928 [CDC42] activates PAK1 group.
* CDC42/119866928 [CDC42] indirectly activates ACTB/ACTG1 and RAC1/RAC2/RAC3.
* EGF group (EGF, PDGFA, PDGFB, VEGFA, VEGFB, PGF, VEGFC, VEGFD, PDGFD, PDGFC, IGF1, HGF) activates EGFR group (EGFR, PDGFRA, ERBB2, IGF1R, PDGFRB, FLT1, FLT4, KDR, MET).
* EGFR group activates SHC1 group, PTK2 and PIK3CA group.
* EMP1 binds EGFR group.

[Genes]
* COL1A1 (403651): collagen alpha-1(I) chain precursor [K06236]
* COL1A2 (403824): collagen alpha-2(I) chain precursor [K06236]
* COL2A1 (403826): collagen alpha-1(II) chain precursor [K19719]
* COL4A4 (403841): collagen alpha-4(IV) chain [K06237]
* COL4A6 (403840): collagen alpha-6(IV) chain isoform X1 [K06237]
* COL4A5 (403466): collagen alpha-5(IV) chain precursor [K06237]
* COL4A2 (403843): collagen alpha-2(IV) chain isoform X1 [K06237]
* COL4A1 (403496): collagen alpha-1(IV) chain isoform X3 [K06237]
* COL4A3 (403842): collagen alpha-3(IV) chain [K06237]
* COL6A3 (403582): collagen alpha-3(VI) chain precursor [K06238]
* COL6A6 (610649): collagen alpha-6(VI) chain isoform X1 [K06238]
* 610614: collagen alpha-4(VI) chain-like isoform X4 [K06238]
* COL6A2 (100856491): collagen alpha-2(VI) chain isoform X1 [K06238]
* COL6A1 (403668): collagen alpha-1(VI) chain [K06238]
* COL6A5 (485659): collagen alpha-5(VI) chain isoform X2 [K06238]
* COL9A1 (481873): collagen alpha-1(IX) chain isoform X1 [K08131]
* COL9A2 (607609): collagen alpha-2(IX) chain precursor [K08131]
* COL9A3 (612430): collagen alpha-3(IX) chain precursor [K08131]
* LAMA2 (100683420): laminin subunit alpha-2 isoform X1 [K05637]
* LAMA1 (102156629): laminin subunit alpha-1 [K05637]
* LAMA3 (480173): laminin subunit alpha-3 isoform X2 [K06240]
* LAMA5 (442954): laminin subunit alpha-5 isoform X1 [K06240]
* LAMA4 (475034): LOW QUALITY PROTEIN: laminin subunit alpha-4 isoform X1 [K06241]
* LAMB1 (475882): laminin subunit beta-1 [K05636]
* LAMB2 (476626): laminin subunit beta-2 isoform X5 [K06243]
* LAMB3 (442953): laminin subunit beta-3 [K06244]
* LAMB4 (483260): laminin subunit beta-4 isoform X1 [K06245]
* LAMC1 (480034): laminin subunit gamma-1 [K05635]
* LAMC2 (442939): laminin subunit gamma-2 precursor [K06246]
* LAMC3 (491290): laminin subunit gamma-3 isoform X1 [K06247]
* CHAD (609296): chondroadherin [K06248]
* RELN (483273): reelin isoform X3 [K06249; EC 3.4.21.-]
* THBS1 (487486): thrombospondin-1 [K16857]
* THBS3 (610359): thrombospondin-3 isoform X1 [K04659]
* THBS2 (484087): thrombospondin-2 precursor [K04659]
* THBS4 (488930): thrombospondin-4 [K04659]
* COMP (476665): cartilage oligomeric matrix protein [K04659]
* FN1 (403845): fibronectin [K05717]
* SPP1 (478471): osteopontin isoform X2 [K06250]
* VTN (480621): vitronectin [K06251]
* TNN (490335): tenascin-N isoform X6 [K06252]
* TNR (490334): tenascin-R [K06252]
* TNC (481689): tenascin precursor [K06252]
* TNXB (100682877): tenascin-X isoform X16 [K06252]
* VWF (399544): von Willebrand factor precursor [K03900]
* IBSP (609146): bone sialoprotein 2 [K06253]
* ITGA1 (489210): integrin alpha-1 [K06480]
* ITGA2 (489208): integrin alpha-2 [K06481]
* ITGA2B (403789): integrin alpha-IIb [K06476]
* ITGA3 (491074): integrin alpha-3 [K06482]
* ITGA4 (488429): integrin alpha-4 isoform X1 [K06483]
* ITGA5 (486493): integrin alpha-5 isoform X1 [K06484]
* ITGA6 (100856563): integrin alpha-6 isoform X1 [K06485]
* ITGA7 (481097): integrin alpha-7 isoform X6 [K06583]
* ITGA8 (487119): integrin alpha-8 [K06584]
* ITGA9 (477021): integrin alpha-9 [K06585]
* ITGA10 (608287): integrin alpha-10 isoform X5 [K06586]
* ITGA11 (478353): integrin alpha-11 isoform X1 [K06587]
* ITGAV (488437): integrin alpha-V isoform X5 [K06487]
* ITGB1 (477956): integrin beta-1 isoform X1 [K05719]
* ITGB3 (403788): integrin beta-3 precursor [K06493]
* ITGB4 (483318): integrin beta-4 isoform X1 [K06525]
* ITGB5 (608977): integrin beta-5 [K06588]
* ITGB6 (488368): integrin beta-6 isoform X3 [K06589]
* ITGB7 (477598): integrin beta-7 isoform X1 [K06590]
* ITGB8 (475253): integrin beta-8 isoform X1 [K06591]
* EMP2 (490010): epithelial membrane protein 2 isoform X5 [K26256]
* PDGFA (491597): platelet-derived growth factor subunit A precursor [K04359]
* PDGFB (442986): platelet-derived growth factor subunit B precursor [K04359, K17386]
* PDGFD (479460): platelet-derived growth factor D isoform X2 [K05450]
* PDGFC (482666): platelet-derived growth factor C isoform X1 [K05450]
* EGF (403657): pro-epidermal growth factor precursor [K04357]
* IGF1 (610255): insulin-like growth factor I precursor [K05459]
* VEGFA (403802): vascular endothelial growth factor A isoform 1 precursor [K05448]
* VEGFB (476036): vascular endothelial growth factor B isoform X1 [K16858]
* PGF (100855780): placenta growth factor isoform X3 [K16859]
* VEGFC (482932): vascular endothelial growth factor C [K05449]
* VEGFD (491749): vascular endothelial growth factor D isoform X2 [K05449]
* HGF (403441): hepatocyte growth factor precursor [K05460]
* PDGFRA (442860): platelet-derived growth factor receptor alpha [K04363; EC 2.7.10.1]
* PDGFRB (442985): platelet-derived growth factor receptor beta precursor [K05089; EC 2.7.10.1]
* IGF1R (442951): insulin-like growth factor 1 receptor isoform X1 [K05087; EC 2.7.10.1]
* KDR (482154): vascular endothelial growth factor receptor 2 precursor [K05098; EC 2.7.10.1]
* EGFR (404306): epidermal growth factor receptor isoform X1 [K04361; EC 2.7.10.1]
* FLT1 (403727): vascular endothelial growth factor receptor 1 isoform X1 [K05096; EC 2.7.10.1]
* FLT4 (481464): vascular endothelial growth factor receptor 3 isoform X2 [K05097; EC 2.7.10.1]
* MET (403438): hepatocyte growth factor receptor precursor [K05099; EC 2.7.10.1]
* ERBB2 (403883): receptor tyrosine-protein kinase erbB-2 precursor [K05083; EC 2.7.10.1]
* EMP1 (486676): epithelial membrane protein 1 [K26255]
* SRC (485864): proto-oncogene tyrosine-protein kinase Src isoform X1 [K05704; EC 2.7.10.2]
* ARHGAP35 (403543): rho GTPase-activating protein 35 [K05732]
* ARHGAP5 (490642): rho GTPase-activating protein 5 isoform X1 [K13709]
* RHOA (403954): transforming protein RhoA [K04513]
* DIAPH1 (100684883): protein diaphanous homolog 1 isoform X2 [K05740]
* ROCK1 (480181): rho-associated protein kinase 1 isoform X1 [K04514; EC 2.7.11.39]
* ROCK2 (482970): rho-associated protein kinase 2 isoform X1 [K04514, K17388; EC 2.7.11.39, 2.7.11.39]
* MYL2 (403614): myosin regulatory light chain 2, ventricular/cardiac muscle isoform [K10351]
* MYL5 (479135): myosin light chain 5 isoform X1 [K12753]
* MYL7 (100683291): myosin regulatory light chain 2, atrial isoform [K12754]
* MYL9 (485856): myosin regulatory light polypeptide 9 [K12755]
* MYL10 (608177): myosin regulatory light chain 10 isoform X2 [K12756]
* MYL12B (480193): myosin regulatory light chain 12B [K12757]
* 607207: myosin regulatory light polypeptide 9 isoform X2 [K12757]
* MYL11 (479772): myosin regulatory light chain 2, skeletal muscle isoform [K12758]
* PPP1CC (403557): serine/threonine-protein phosphatase PP1-gamma catalytic subunit [K06269; EC 3.1.3.16]
* PPP1CB (403558): serine/threonine-protein phosphatase PP1-beta catalytic subunit [K06269; EC 3.1.3.16]
* PPP1CA (403609): serine/threonine-protein phosphatase PP1-alpha catalytic subunit [K06269; EC 3.1.3.16]
* PPP1R12A (475411): protein phosphatase 1 regulatory subunit 12A isoform X2 [K06270]
* PPP1R12B (490230): protein phosphatase 1 regulatory subunit 12B isoform X12 [K12329]
* PPP1R12C (100683226): protein phosphatase 1 regulatory subunit 12C isoform X1 [K17457]
* MYLK (488012): myosin light chain kinase, smooth muscle isoform X1 [K00907; EC 2.7.11.18]
* MYLK3 (475345): myosin light chain kinase 3 [K00907; EC 2.7.11.18]
* MYLK4 (488190): myosin light chain kinase family member 4 isoform X18 [K00907; EC 2.7.11.18]
* MYLK2 (477187): myosin light chain kinase 2, skeletal/cardiac muscle [K00907; EC 2.7.11.18]
* PIP5K1B (476331): phosphatidylinositol 4-phosphate 5-kinase type-1 beta isoform X3 [K00889; EC 2.7.1.68]
* PIP5K1C (485054): phosphatidylinositol 4-phosphate 5-kinase type-1 gamma isoform X1 [K00889; EC 2.7.1.68]
* PIP5K1A (475846): phosphatidylinositol 4-phosphate 5-kinase type-1 alpha [K00889; EC 2.7.1.68]
* ACTB (403580): actin, cytoplasmic 1 [K05692]
* ACTG1 (475923): actin, cytoplasmic 2 [K05692]
* RASGRF1 (488774): ras-specific guanine nucleotide-releasing factor 1 isoform X1 [K04349]
* CAPN2 (480118): calpain-2 catalytic subunit [K03853; EC 3.4.22.53]
* ACTN1 (480369): alpha-actinin-1 isoform X2 [K05699]
* ACTN4 (484526): alpha-actinin-4 isoform X2 [K05699]
* TLN2 (478331): talin-2 isoform X1 [K06271]
* TLN1 (100856393): talin-1 isoform X4 [K06271]
* FLNA (481084): filamin-A isoform X1 [K04437]
* FLNB (484713): filamin-B isoform X1 [K04437, K27392]
* PXN (486299): paxillin isoform X2 [K05760]
* ILK (476836): integrin-linked protein kinase isoform X1 [K06272; EC 2.7.11.1]
* ZYX (482736): zyxin isoform X1 [K06273]
* VASP (403936): vasodilator-stimulated phosphoprotein [K06274]
* VCL (479252): vinculin isoform X14 [K05700]
* PARVG (481214): gamma-parvin isoform X1 [K06275]
* PARVB (481215): beta-parvin isoform X2 [K06275]
* PARVA (476859): alpha-parvin isoform X2 [K06275]
* PDPK1 (479875): 3-phosphoinositide-dependent protein kinase 1 isoform X3 [K06276; EC 2.7.11.1]
* AKT3 (442964): RAC-gamma serine/threonine-protein kinase isoform X8 [K04456; EC 2.7.11.1]
* AKT2 (449021): RAC-beta serine/threonine-protein kinase [K04456; EC 2.7.11.1]
* AKT1 (490878): RAC-alpha serine/threonine-protein kinase [K04456; EC 2.7.11.1]
* GSK3B (478575): glycogen synthase kinase-3 beta isoform X13 [K03083; EC 2.7.11.26]
* CTNNB1 (477032): catenin beta-1 [K02105]
* PRKCA (490904): protein kinase C alpha type isoform X1 [K02677; EC 2.7.11.13]
* PRKCB (489968): protein kinase C beta type isoform X1 [K02677, K19662; EC 2.7.11.13, 2.7.11.13]
* PRKCG (100855828): protein kinase C gamma type [K19663; EC 2.7.11.13]
* PTK2 (475108): focal adhesion kinase 1 isoform X14 [K05725; EC 2.7.10.2]
* PIK3CA (488084): phosphatidylinositol 4,5-bisphosphate 3-kinase catalytic subunit alpha isoform [K00922; EC 2.7.1.153]
* PIK3CD (489644): phosphatidylinositol 4,5-bisphosphate 3-kinase catalytic subunit delta isoform isoform X3 [K00922; EC 2.7.1.153]
* PIK3CB (477085): phosphatidylinositol 4,5-bisphosphate 3-kinase catalytic subunit beta isoform [K00922; EC 2.7.1.153]
* PIK3R2 (609956): phosphatidylinositol 3-kinase regulatory subunit beta [K02649]
* PIK3R1 (487235): phosphatidylinositol 3-kinase regulatory subunit alpha isoform X1 [K02649]
* 100856339: phosphatidylinositol 3-kinase regulatory subunit gamma isoform X1 [K02649]
* PTEN (403832): phosphatidylinositol 3,4,5-trisphosphate 3-phosphatase and dual-specificity protein phosphatase PTEN [K01110; EC 3.1.3.16, 3.1.3.48, 3.1.3.67]
* VAV2 (608060): guanine nucleotide exchange factor VAV2 isoform X1 [K05730]
* VAV1 (485016): proto-oncogene vav isoform X2 [K05730]
* VAV3 (479921): guanine nucleotide exchange factor VAV3 isoform X1 [K05730]
* RAC1 (403955): ras-related C3 botulinum toxin substrate 1 precursor [K04392]
* RAC2 (481271): ras-related C3 botulinum toxin substrate 2 [K07860]
* RAC3 (106559217): ras-related C3 botulinum toxin substrate 3 isoform X1 [K07861]
* PAK1 (607885): serine/threonine-protein kinase PAK 1 [K04409; EC 2.7.11.1]
* PAK2 (612814): serine/threonine-protein kinase PAK 2 isoform X2 [K04410; EC 2.7.11.1]
* PAK3 (492067): serine/threonine-protein kinase PAK 3 isoform X20 [K05733; EC 2.7.11.1]
* PAK4 (484513): serine/threonine-protein kinase PAK 4 isoform X1 [K05734; EC 2.7.11.1]
* PAK5 (485772): serine/threonine-protein kinase PAK 5 isoform X2 [K05736; EC 2.7.11.1]
* PAK6 (100856038): serine/threonine-protein kinase PAK 6 isoform X9 [K05735; EC 2.7.11.1]
* CDC42 (119863888): cell division control protein 42 homolog isoform X1 [K04393]
* 119866928: cell division control protein 42 homolog [K04393]
* BCAR1 (479648): breast cancer anti-estrogen resistance protein 1 isoform X9 [K05726]
* CRKL (608125): crk-like protein isoform X2 [K04438]
* CRK (100684309): adapter molecule crk isoform X8 [K04438]
* DOCK1 (486934): dedicator of cytokinesis protein 1 isoform X1 [K13708]
* RAPGEF1 (491286): rap guanine nucleotide exchange factor 1 isoform X1 [K06277]
* RAP1A (483225): ras-related protein Rap-1A isoform X1 [K04353]
* RAP1B (608981): ras-related protein Rap-1b [K07836]
* MAPK8 (477746): mitogen-activated protein kinase 8 isoform X1 [K04440; EC 2.7.11.24]
* MAPK10 (478464): mitogen-activated protein kinase 10 isoform X1 [K04440; EC 2.7.11.24]
* MAPK9 (474652): mitogen-activated protein kinase 9 isoform X4 [K04440; EC 2.7.11.24]
* JUN (609429): transcription factor AP-1 [K04448]
* BRAF (475526): serine/threonine-protein kinase B-raf isoform X1 [K04365; EC 2.7.11.1]
* CAV1 (403980): caveolin-1 [K06278]
* CAV2 (475294): caveolin-2 [K12958]
* CAV3 (484671): caveolin-3 [K12959]
* FYN (475032): tyrosine-protein kinase Fyn isoform X2 [K05703; EC 2.7.10.2]
* SHC1 (490439): SHC-transforming protein 1 [K06279]
* SHC2 (611955): SHC-transforming protein 2 isoform X2 [K17447]
* SHC3 (476352): SHC-transforming protein 3 [K17448]
* SHC4 (487546): SHC-transforming protein 4 isoform X2 [K17449]
* GRB2 (483312): growth factor receptor-bound protein 2 [K04364]
* SOS2 (490682): son of sevenless homolog 2 isoform X1 [K03099]
* HRAS (403735): GTPase HRas isoform 1 [K02833]
* RAF1 (484648): RAF proto-oncogene serine/threonine-protein kinase isoform X1 [K04366; EC 2.7.11.1]
* MAP2K1 (478347): dual specificity mitogen-activated protein kinase kinase 1 [K04368; EC 2.7.12.2]
* MAPK1 (477575): mitogen-activated protein kinase 1 [K04371; EC 2.7.11.24]
* MAPK3 (100855877): mitogen-activated protein kinase 3 [K04371; EC 2.7.11.24]
* ELK1 (491860): ETS domain-containing protein Elk-1 [K04375]
* CCND1 (449028): G1/S-specific cyclin-D1 [K04503]
* CCND2 (611782): G1/S-specific cyclin-D2 [K10151]
* CCND3 (608847): G1/S-specific cyclin-D3 isoform X3 [K10152]
* BIRC2 (479464): baculoviral IAP repeat-containing protein 2 [K16060]
* BIRC3 (489433): baculoviral IAP repeat-containing protein 3 [K16060]
* XIAP (442989): E3 ubiquitin-protein ligase XIAP [K04725; EC 2.3.2.27]
* BAD (483763): bcl2-associated agonist of cell death [K02158]
* BCL2 (403416): apoptosis regulator Bcl-2 [K02161]

[Compounds on the reference map, across all species]
1-Phosphatidyl-D-myo-inositol 4,5-bisphosphate; Phosphatidylinositol-3,4,5-trisphosphate

[Related pathways]
* MAPK signaling pathway; Cytokine-cytokine receptor interaction; Phosphatidylinositol signaling system; Cell cycle; PI3K-Akt signaling pathway; Wnt signaling pathway; ECM-receptor interaction; Regulation of actin cytoskeleton

[References]
* Berman AE et al. Integrins: structure and signaling. Biochemistry (Mosc) 68:1284-99 (2003) doi:10.1023/b:biry.0000011649.03634.74
* Lee JW and Juliano R. Mitogenic signal transduction by integrin- and growth factor receptor-mediated pathways. Mol Cells 17:188-202 (2004)
* Danen EH and Yamada KM. Fibronectin, integrins, and growth control. J Cell Physiol 189:1-13 (2001) doi:10.1002/jcp.1137
* Guo W and Giancotti FG. Integrin signalling during tumour progression. Nat Rev Mol Cell Biol 5:816-26 (2004) doi:10.1038/nrm1490
* Petit V and Thiery JP. Focal adhesions: structure and dynamics. Biol Cell 92:477-94 (2000) doi:10.1016/S0248-4900(00)01101-1
* Stupack DG and Cheresh DA. Get a ligand, get a life: integrins, signaling and cell survival. J Cell Sci 115:3729-38 (2002) doi:10.1242/jcs.00071
* Parsons JT. Focal adhesion kinase: the first ten years. J Cell Sci 116:1409-16 (2003) doi:10.1242/jcs.00373
* Mitra SK et al. Focal adhesion kinase: in command and control of cell motility. Nat Rev Mol Cell Biol 6:56-68 (2005) doi:10.1038/nrm1549
* Comoglio PM et al. Interactions between growth factor receptors and adhesion molecules: breaking the rules. Curr Opin Cell Biol 15:565-71 (2003) doi:10.1016/S0955-0674(03)00096-6
* Schlaepfer DD and Mitra SK. Multiple connections link FAK to cell motility and invasion. Curr Opin Genet Dev 14:92-101 (2004) doi:10.1016/j.gde.2003.12.002
* Burridge K and Wennerberg K. Rho and Rac take center stage. Cell 116:167-79 (2004) doi:10.1016/S0092-8674(04)00003-0
* Schmitz AA et al. Rho GTPases: signaling, migration, and invasion. Exp Cell Res 261:1-12 (2000) doi:10.1006/excr.2000.5049
* Vanhaesebroeck B and Alessi DR. The PI3K-PDK1 connection: more than just a road to PKB. Biochem J 346 Pt 3:561-76 (2000) doi:10.1042/bj3460561
* Nicholson KM and Anderson NG. The protein kinase B/Akt signalling pathway in human malignancy. Cell Signal 14:381-95 (2002) doi:10.1016/S0898-6568(01)00271-6
* Oloumi A et al. Regulation of E-cadherin expression and beta-catenin/Tcf transcriptional activity by the integrin-linked kinase. Biochim Biophys Acta 1691:1-15 (2004) doi:10.1016/j.bbamcr.2003.12.002
* Turner CE. Paxillin and focal adhesion signalling. Nat Cell Biol 2:E231-6 (2000) doi:10.1038/35046659
* Hlobilkova A et al. The mechanism of action of the tumour suppressor gene PTEN. Biomed Pap Med Fac Univ Palacky Olomouc Czech Repub 147:19-25 (2003)
